A KEGG organism pathway
Organism: Barnesiella viscericola (Prokaryotes > Bacteria > Bacteroidota > Barnesiella)
The steps and any description are KEGG's general ones. This genome's genes are matched to them by orthology.
Only part of this genome's gene assignments is listed here.

## Reaction sequence 1
1) L-Serine <=> O-Acetyl-L-serine. L-Serine + Acetyl-CoA <=> O-Acetyl-L-serine + CoA (R00586, EC 2.3.1.30). Catalysed by serine O-acetyltransferase: BARVI_07560.
2) O-Acetyl-L-serine + Hydrogen sulfide => L-Cysteine. O-Acetyl-L-serine + Hydrogen sulfide <=> L-Cysteine + Acetate (R00897, EC 2.5.1.47). Catalysed by cysteine synthase: BARVI_00040.

## Reaction sequence 2 (genes listed for only part of it)
1) L-Aspartate => 4-Phospho-L-aspartate. ATP + L-Aspartate <=> ADP + 4-Phospho-L-aspartate (R00480, EC 2.7.2.4). Catalysed by aspartate kinase: BARVI_01305; bifunctional aspartokinase / homoserine dehydrogenase 1: BARVI_06030.
2) 4-Phospho-L-aspartate => L-Aspartate 4-semialdehyde. L-Aspartate 4-semialdehyde + Orthophosphate + NADP+ <=> 4-Phospho-L-aspartate + NADPH + H+ (R02291, EC 1.2.1.11). Catalysed by aspartate-semialdehyde dehydrogenase: BARVI_08115.
3) L-Aspartate 4-semialdehyde <=> L-Homoserine. L-Homoserine + NAD+ <=> L-Aspartate 4-semialdehyde + NADH + H+ (R01773, EC 1.1.1.3). Catalysed by bifunctional aspartokinase / homoserine dehydrogenase 1: BARVI_06030. Alternatively: L-Homoserine + NADP+ <=> L-Aspartate 4-semialdehyde + NADPH + H+ (R01775, EC 1.1.1.3). Catalysed by bifunctional aspartokinase / homoserine dehydrogenase 1: BARVI_06030.
4) L-Homoserine <=> O-Succinyl-L-homoserine. Succinyl-CoA + L-Homoserine <=> CoA + O-Succinyl-L-homoserine (R01777, EC 2.3.1.46). Catalysed by homoserine O-succinyltransferase/O-acetyltransferase: BARVI_05135.
5) O-Succinyl-L-homoserine => L-Cystathionine. Reaction R03260.
6) From the product of step 3: L-Homoserine => O-Phospho-L-homoserine. Reaction R01771.
7) O-Phospho-L-homoserine => L-Cystathionine. Reaction R13363.
8) L-Cystathionine => L-Homocysteine. L-Cystathionine + H2O <=> L-Homocysteine + Ammonia + Pyruvate (R01286, EC 4.4.1.13). Catalysed by cysteine-S-conjugate beta-lyase: BARVI_02875.
9) L-Homocysteine => L-Methionine. 5-Methyltetrahydrofolate + L-Homocysteine <=> Tetrahydrofolate + L-Methionine (R00946, EC 2.1.1.13). Catalysed by 5-methyltetrahydrofolate--homocysteine methyltransferase: metH (BARVI_03100).

## Reaction sequence 3 (genes listed for only part of it)
1) L-Methionine => S-Adenosyl-L-methionine. Orthophosphate + Diphosphate + S-Adenosyl-L-methionine <=> ATP + L-Methionine + H2O (R00177, EC 2.5.1.6). Catalysed by S-adenosylmethionine synthetase: BARVI_07920.
2) S-Adenosyl-L-methionine => S-Adenosyl-L-homocysteine. Reaction R10404.
3) S-Adenosyl-L-homocysteine => S-Ribosyl-L-homocysteine. S-Adenosyl-L-homocysteine + H2O <=> S-Ribosyl-L-homocysteine + Adenine (R00194, EC 3.2.2.9). Catalysed by adenosylhomocysteine nucleosidase: BARVI_05880.
4) S-Ribosyl-L-homocysteine => L-Homocysteine. S-Ribosyl-L-homocysteine <=> (S)-4,5-Dihydroxypentane-2,3-dione + L-Homocysteine (R01291, EC 4.4.1.21). Catalysed by S-ribosylhomocysteine lyase: BARVI_05885.
5) L-Homocysteine => L-Cystathionine. Reaction R10305.
6) L-Cystathionine <=> L-Cysteine. Reaction R01001.

## Further reactions
* 5'-Methylthioadenosine => 5-Methylthio-D-ribose. 5'-Methylthioadenosine + H2O <=> Adenine + 5-Methylthio-D-ribose (R01401, EC 3.2.2.9). Catalysed by adenosylhomocysteine nucleosidase: BARVI_05880.
* 5'-Methylthioadenosine => S-Methyl-5-thio-D-ribose 1-phosphate. 5'-Methylthioadenosine + Orthophosphate <=> Adenine + S-Methyl-5-thio-D-ribose 1-phosphate (R01402, EC 2.4.2.28). Catalysed by purine-nucleoside/S-methyl-5'-thioadenosine phosphorylase / adenosine deaminase: BARVI_06275.
* Methanethiol => L-Methionine. O-Acetyl-L-homoserine + Methanethiol <=> L-Methionine + Acetate (R00651, EC 2.5.1.49). Catalysed by O-acetylhomoserine (thiol)-lyase: BARVI_05995.
* L-Homoserine => O-Acetyl-L-homoserine. Acetyl-CoA + L-Homoserine <=> CoA + O-Acetyl-L-homoserine (R01776, EC 2.3.1.31). Catalysed by homoserine O-succinyltransferase/O-acetyltransferase: BARVI_05135.
* O-Acetyl-L-homoserine => L-Homocysteine. O-Acetyl-L-homoserine + Hydrogen sulfide <=> L-Homocysteine + Acetate (R01287, EC 2.5.1.49). Catalysed by O-acetylhomoserine (thiol)-lyase: BARVI_05995.
* O-Acetyl-L-homoserine => L-Homocysteine. O-Acetyl-L-homoserine + Thiosulfate + Thioredoxin + H+ <=> L-Homocysteine + Sulfite + Thioredoxin disulfide + Acetate (R02026). Catalysed by O-acetylhomoserine (thiol)-lyase: BARVI_05995.
* 2-Oxobutanoate <=> (S)-2-Aminobutanoate. (S)-2-Aminobutanoate + 2-Oxoglutarate <=> 2-Oxobutanoate + L-Glutamate (R10991, EC 2.6.1.42). Catalysed by branched-chain amino acid aminotransferase: BARVI_08775.
* L-Cysteine <=> Pyruvate. L-Cysteine + H2O <=> Hydrogen sulfide + Pyruvate + Ammonia (R00782, EC 4.4.1.13). Catalysed by cysteine-S-conjugate beta-lyase: BARVI_02875.
* 3-Sulfino-L-alanine => 3-Sulfinylpyruvate. 3-Sulfino-L-alanine + 2-Oxoglutarate <=> 3-Sulfinylpyruvate + L-Glutamate (R02619, EC 2.6.1.1). Catalysed by aspartate aminotransferase: BARVI_01270, BARVI_05900.
* L-Cysteine <=> Mercaptopyruvate. L-Cysteine + 2-Oxoglutarate <=> Mercaptopyruvate + Glutamate (R00896, EC 2.6.1.1). Catalysed by aspartate aminotransferase: BARVI_01270, BARVI_05900.
* L-Cysteate <=> 3-Sulfopyruvate. L-Cysteate + 2-Oxoglutarate <=> 3-Sulfopyruvate + L-Glutamate (R02433, EC 2.6.1.1). Catalysed by aspartate aminotransferase: BARVI_01270, BARVI_05900.
* L-Cystine => Thiocysteine. L-Cystine + H2O <=> Pyruvate + Ammonia + Thiocysteine (R02408, EC 4.4.1.13). Catalysed by cysteine-S-conjugate beta-lyase: BARVI_02875.
* L-Serine => Dehydroalanine. L-Serine <=> Dehydroalanine + H2O (R00590, EC 4.3.1.17). Catalysed by L-serine dehydratase: BARVI_02120.
* O-Phospho-L-serine <=> 3-Phosphonooxypyruvate. O-Phospho-L-serine + 2-Oxoglutarate <=> 3-Phosphonooxypyruvate + L-Glutamate (R04173, EC 2.6.1.52). Catalysed by phosphoserine aminotransferase: BARVI_04135.
* 3-Phosphonooxypyruvate <=> 3-Phospho-D-glycerate. 3-Phospho-D-glycerate + NAD+ <=> 3-Phosphonooxypyruvate + NADH + H+ (R01513, EC 1.1.1.95). Catalysed by D-3-phosphoglycerate dehydrogenase / 2-oxoglutarate reductase: BARVI_04140.
* O-Phospho-L-serine => L-Cysteine. O-Phospho-L-serine + Hydrogen sulfide <=> L-Cysteine + Orthophosphate (R07274, EC 2.5.1.47). Catalysed by cysteine synthase: BARVI_00040.
* (2R)-3-Sulfolactate <=> 3-Sulfopyruvate. (2R)-3-Sulfolactate + NAD+ <=> 3-Sulfopyruvate + NADH + H+ (R07136, EC 1.1.1.37). Catalysed by malate dehydrogenase: BARVI_03165, BARVI_09515.

Name of this pathway: Cysteine and methionine metabolism - Barnesiella viscericola
KEGG pathway bvs00270
Class: Metabolism > Amino acid metabolism

Cysteine and methionine are sulfur-containing amino acids. Cysteine is synthesized from serine through different pathways in different organism groups. In bacteria and plants, cysteine is converted from serine (via acetylserine) by transfer of hydrogen sulfide. In animals, methionine-derived homocysteine is used as sulfur source and its condensation product with serine (cystathionine) is converted to cysteine. Cysteine is metabolized to pyruvate in multiple routes. Methionine is an essential amino acid, which animals cannot synthesize. In bacteria and plants, methionine is synthesized from aspartate. S-Adenosylmethionine (SAM), synthesized from methionine and ATP, is a methyl group donor in many important transfer reactions including DNA methylation for regulation of gene expression. SAM may also be used to regenerate methionine in the methionine salvage pathway.

## Modules complete in this genome
* Cysteine biosynthesis, serine => cysteine (M00021)
